methylglyoxal degradation VIII

Organism: Oryza rufipogon
Source: OrufipogonCyc enzyme list, placed on PMN pathways by enzyme name (computationally predicted pathway/genome database)

Steps:
1. methylglyoxal + glutathione => (R)-S-lactoylglutathione (EC 4.4.1.5; GLYOXI-RXN)
   enzyme: glyoxalase I, encoded by ORUFI02G12450, ORUFI04G00120, ORUFI10G03750, ORUFI06G14250, ORUFI04G07710, ORUFI06G20080, ORUFI01G05500, ORUFI11G12330, ORUFI11G12340, ORUFI11G13040, ORUFI04G21740, ORUFI12G07520, ORUFI04G30840, ORUFI07G13190, ORUFI07G14950, ORUFI05G08640, ORUFI05G10670, ORUFI05G11200, ORUFI03G29370, ORUFI08G05920, ORUFI03G30650, ORUFI08G12330, ORUFI02G06580, ORUFI09G03620, ORUFI09G06930, ORUFI09G08000
2. (R)-S-lactoylglutathione + H2O => H+ + glutathione + (R)-lactate (EC 3.1.2.6; GLYOXII-RXN)
   enzyme: Hydroxyacylglutathione hydrolase, encoded by ORUFI09G17780, ORUFI03G16770
3. (R)-lactate + 2 oxidized c-type cytochrome => pyruvate + 2 reduced c-type cytochrome + 2 H+ (EC 1.1.2.4; D-LACTATE-DEHYDROGENASE-CYTOCHROME-RXN)
   enzyme: lactate dehydrogenase, encoded by ORUFI07G03700

Genes (29): ORUFI02G12450, ORUFI04G00120, ORUFI10G03750, ORUFI06G14250, ORUFI04G07710, ORUFI06G20080, ORUFI01G05500, ORUFI11G12330, ORUFI11G12340, ORUFI11G13040, ORUFI04G21740, ORUFI12G07520, ORUFI04G30840, ORUFI07G13190, ORUFI07G14950, ORUFI05G08640, ORUFI05G10670, ORUFI05G11200, ORUFI03G29370, ORUFI08G05920, ORUFI03G30650, ORUFI08G12330, ORUFI02G06580, ORUFI09G03620, ORUFI09G06930, ORUFI09G08000, ORUFI09G17780, ORUFI03G16770, ORUFI07G03700

Identifier: PWY-5386-1
Synonyms: glyoxalase pathway; methylglyoxal catabolism
Pathway class: Aldehyde Degradation; Methylglyoxal Detoxification
Evidence in the reference record: computational, experimental
References: PMID 8824231, 9261170

Summary (from the reference record of this pathway):
Methylglyoxal is toxic compound that is formed as a by-product of glycolysis from triose phosphates through the action of triose-phosphate isomerase. One route by which methylglyoxal can be catabolized is a glyoxalase system in which methylglyoxal is condensed with glutathione to give S-D-lactoylglutathione by the action of glyoxalase I (GLO1) [PMID 8824231], and the glutathione thiolester is then hydrolyzed to lactic acid and glutathione by glyoxalase II (GLO2 and GLO4) [PMID 9261170]. The GLO2 gene is expressed on both glucose and glycerol and the active Glo2p protein is localized in the cytoplasm. The GLO4 gene is only active on glycerol and the active Glo4p is localized in the mitochondrial matrix [PMID 9261170]. Deletion of either GLO1 or GLO2 and GLO4 results in increased sensitivity to exogenous methylglyoxal [PMID 8824231][PMID 9261170].
